TRNA-queuosine biosynthesis in Umboniibacter marinipuniceus

Class: tRNA modification. Proteins placed by automatic annotation (unreviewed entries).

Member: preQ1 synthase (EC 1.7.1.13). Genes: queF (DFR27_2097, A0A3M0A5H4)
  7-aminomethyl-7-carbaguanine + 2 NADP(+) = 7-cyano-7-carbaguanine + 2 NADPH + 3 H(+) [RHEA:13409]
Member: tRNA-guanosine(34) preQ1 transglycosylase (EC 2.4.2.29). Genes: tgt (DFR27_1287, A0A3M0A5P6)
  7-aminomethyl-7-carbaguanine + guanosine(34) in tRNA = 7-aminomethyl-7-carbaguanosine(34) in tRNA + guanine [RHEA:24104]
Member: S-adenosylmethionine:tRNA ribosyltransferase-isomerase (EC 2.4.99.17). Genes: queA (DFR27_1288, A0A3M0A5M7)
  7-aminomethyl-7-carbaguanosine(34) in tRNA + S-adenosyl-L-methionine = epoxyqueuosine(34) in tRNA + adenine + L-methionine + 2 H(+) [RHEA:32155]
Member: epoxyqueuosine reductase (EC 1.17.99.6). Genes: queG (DFR27_0208, A0A3M0ABJ8)
  epoxyqueuosine(34) in tRNA + AH2 = queuosine(34) in tRNA + A + H2O [RHEA:32159]
